A KEGG organism pathway
Organism: Treponema medium (Prokaryotes > Bacteria > Spirochaetota > Treponema)
Genes are placed on KEGG's reference pathway by orthology. The organism may not use every step.

## Reactions
D-Glucose 1-phosphate => dTDP-glucose. dTTP + D-Glucose 1-phosphate <=> Diphosphate + dTDP-glucose (R02328, EC 2.7.7.24). Catalysed by glucose-1-phosphate thymidylyltransferase: rfbA (DWB79_01400).
dTDP-glucose => dTDP-4-oxo-6-deoxy-D-glucose. dTDP-glucose <=> dTDP-4-oxo-6-deoxy-D-glucose + H2O (R06513, EC 4.2.1.46). Catalysed by dTDP-glucose 4,6-dehydratase: rfbB (DWB79_01325).

Name of this pathway: Acarbose and validamycin biosynthesis - Treponema medium
KEGG pathway tmed00525
Class: Metabolism > Biosynthesis of other secondary metabolites
